A KEGG organism pathway
Organism: Candidatus Kaistella beijingensis (Prokaryotes > Bacteria > Bacteroidota > Kaistella)
Projected from a reference pathway through KEGG orthologs, so not all of it need apply to this organism.

[Reaction sequence 1]
1) L-Arginine => Agmatine. L-Arginine <=> Agmatine + CO2 (R00566, EC 4.1.1.19). Catalysed by arginine decarboxylase: J4771_11105.
2) Agmatine => Putrescine. Agmatine + H2O <=> Putrescine + Urea (R01157, EC 3.5.3.11). Catalysed by agmatinase: speB (J4771_11120).
3) New starting compound: S-Adenosyl-L-methionine => S-Adenosylmethioninamine. S-Adenosyl-L-methionine + H+ <=> S-Adenosylmethioninamine + CO2 (R00178, EC 4.1.1.50). Catalysed by S-adenosylmethionine decarboxylase: J4771_10585.
4) S-Adenosylmethioninamine + Putrescine => Spermidine. S-Adenosylmethioninamine + Putrescine <=> 5'-Methylthioadenosine + Spermidine (R01920, EC 2.5.1.16). Catalysed by spermidine synthase: J4771_10565.

[Reaction sequence 2]
1) L-Ornithine <=> L-Glutamate 5-semialdehyde. L-Ornithine + 2-Oxoglutarate <=> L-Glutamate 5-semialdehyde + L-Glutamate (R00667, EC 2.6.1.13). Catalysed by ornithine--oxo-acid transaminase: rocD (J4771_11625).
2) L-Glutamate 5-semialdehyde <=> (S)-1-Pyrroline-5-carboxylate. L-Glutamate 5-semialdehyde <=> (S)-1-Pyrroline-5-carboxylate + H2O (R03314). Non-enzymatic.
3) (S)-1-Pyrroline-5-carboxylate <=> L-Proline. L-Proline + NAD+ <=> (S)-1-Pyrroline-5-carboxylate + NADH + H+ (R01248, EC 1.5.1.2). Catalysed by pyrroline-5-carboxylate reductase: J4771_11495. Alternatively: L-Proline + NADP+ <=> (S)-1-Pyrroline-5-carboxylate + NADPH + H+ (R01251, EC 1.5.1.2). Catalysed by pyrroline-5-carboxylate reductase: J4771_11495.
4) L-Proline => (S)-1-Pyrroline-5-carboxylate. L-Proline + Quinone <=> (S)-1-Pyrroline-5-carboxylate + Hydroquinone (R01253, EC 1.5.5.2). Catalysed by proline dehydrogenase: J4771_03685.

[Further reactions]
* N4-Acetylaminobutanal => 4-Acetamidobutanoate. N4-Acetylaminobutanal + NAD+ + H2O <=> 4-Acetamidobutanoate + NADH + H+ (R05050, EC 1.2.1.3). Catalysed by aldehyde dehydrogenase (NAD+): J4771_03735, J4771_05840.
* L-Glutamate 5-semialdehyde => L-Glutamate. L-Glutamate 5-semialdehyde + NADP+ + H2O <=> L-Glutamate + NADPH + H+ (R13148, EC 1.2.1.88). Catalysed by 1-pyrroline-5-carboxylate dehydrogenase: pruA (J4771_09920).
* 4-Aminobutyraldehyde => 4-Aminobutanoate. 4-Aminobutyraldehyde + NADP+ + H2O <=> 4-Aminobutanoate + NADPH + H+ (R01986, EC 1.2.1.3). Catalysed by aldehyde dehydrogenase (NAD+): J4771_03735, J4771_05840.
* 4-Aminobutyraldehyde => 4-Aminobutanoate. 4-Aminobutyraldehyde + NAD+ + H2O <=> 4-Aminobutanoate + NADH + H+ (R02549, EC 1.2.1.3). Catalysed by aldehyde dehydrogenase (NAD+): J4771_03735, J4771_05840.
* L-Glutamate 5-semialdehyde => L-Glutamate. L-Glutamate 5-semialdehyde + NAD+ + H2O <=> L-Glutamate + NADH + H+ (R00245, EC 1.2.1.88). Catalysed by 1-pyrroline-5-carboxylate dehydrogenase: pruA.
* (S)-1-Pyrroline-5-carboxylate => L-Glutamate. (S)-1-Pyrroline-5-carboxylate + NAD+ + 2 H2O <=> L-Glutamate + NADH + H+ (R00707, EC 1.2.1.88). Catalysed by 1-pyrroline-5-carboxylate dehydrogenase: pruA.
* L-1-Pyrroline-3-hydroxy-5-carboxylate => Hydroxyproline. Hydroxyproline + NAD+ <=> L-1-Pyrroline-3-hydroxy-5-carboxylate + NADH + H+ (R03291, EC 1.5.1.2). Catalysed by pyrroline-5-carboxylate reductase: J4771_11495.
* L-1-Pyrroline-3-hydroxy-5-carboxylate => Hydroxyproline. Hydroxyproline + NADP+ <=> L-1-Pyrroline-3-hydroxy-5-carboxylate + NADPH + H+ (R03293, EC 1.5.1.2). Catalysed by pyrroline-5-carboxylate reductase: J4771_11495.
* L-4-Hydroxyglutamate semialdehyde => L-erythro-4-Hydroxyglutamate. L-erythro-4-Hydroxyglutamate + NADH + H+ <=> L-4-Hydroxyglutamate semialdehyde + NAD+ + H2O (R05051, EC 1.2.1.88). Catalysed by 1-pyrroline-5-carboxylate dehydrogenase: pruA.
* L-erythro-4-Hydroxyglutamate => (4R)-4-Hydroxy-2-oxoglutarate. L-erythro-4-Hydroxyglutamate + 2-Oxoglutarate <=> (4R)-4-Hydroxy-2-oxoglutarate + L-Glutamate (R05052, EC 2.6.1.1). Catalysed by aspartate aminotransferase: J4771_00420, J4771_02285, J4771_11485.
* L-1-Pyrroline-3-hydroxy-5-carboxylate => L-erythro-4-Hydroxyglutamate. L-1-Pyrroline-3-hydroxy-5-carboxylate + NAD+ + 2 H2O <=> L-erythro-4-Hydroxyglutamate + NADH + H+ (R04444, EC 1.2.1.88). Catalysed by 1-pyrroline-5-carboxylate dehydrogenase: pruA.
* L-1-Pyrroline-3-hydroxy-5-carboxylate => L-erythro-4-Hydroxyglutamate. L-1-Pyrroline-3-hydroxy-5-carboxylate + NADP+ + 2 H2O <=> L-erythro-4-Hydroxyglutamate + NADPH + H+ (R04445, EC 1.2.1.88). Catalysed by 1-pyrroline-5-carboxylate dehydrogenase: pruA.

Name of this pathway: Arginine and proline metabolism - Candidatus Kaistella beijingensis
KEGG pathway kbe00330
Class: Metabolism > Amino acid metabolism

[Modules complete in this genome]
* Polyamine biosynthesis, arginine => agmatine => putrescine => spermidine (M00133)
* Proline degradation, proline => glutamate (M00970)
* Proline metabolism (M00972)
